Organism: Triticum dicoccoides
Source: MapMan bin assignment (PLAZA 5.0)

Genes assigned to this bin (3):
- TRIDC2AG041680
- TRIDC5BG058250
- TRIDC5AG054250

MapMan bin: Cell cycle organisation > mitosis and meiosis > meiotic recombination > meiotic initiation > regulatory protein (DYAD/SWI1)
Identifier: 13.3.5.1.2
Parent bin: Cell cycle organisation > mitosis and meiosis > meiotic recombination > meiotic initiation
